Organism: Nitrospirillum viridazoti CBAmc. Proteins placed by automatic annotation (unreviewed entries).

Sub-pathway: GDP-L-fucose from GDP-alpha-D-mannose
Step 2 of 2: GDP-L-fucose synthase (EC 1.1.1.271). Genes: fcl (Y958_16240, A0A248JUV5)
  GDP-beta-L-fucose + NADP(+) = GDP-4-dehydro-alpha-D-rhamnose + NADPH + H(+) [RHEA:18885]

Pathway: GDP-L-fucose biosynthesis via de novo pathway (nucleotide-sugar biosynthesis) in Nitrospirillum viridazoti CBAmc.
